# Lipid metabolism > lipid trafficking > endoplasmic reticulum-plastid lipid transfer > phospholipid transverse translocation > ALA-ALIS flippase complex > P4-type ATPase component ALA

Organism: Cenchrus purpureus
Source: MapMan bin assignment (PLAZA 5.0)

Genes assigned to this bin (26):
GWHGAORA000912, GWHGAORA002354, GWHGAORA004130, GWHGAORA004158, GWHGAORA006430, GWHGAORA006442, GWHGAORA011578, GWHGAORA016364, GWHGAORA017960, GWHGAORA017983, GWHGAORA023388, GWHGAORA023540, GWHGAORA027378, GWHGAORA027379, GWHGAORA027423, GWHGAORA033004, GWHGAORA036324, GWHGAORA039099, GWHGAORA041979, GWHGAORA049360, GWHGAORA049394, GWHGAORA052483, GWHGAORA055809, GWHGAORA055810, GWHGAORA055857,
GWHGAORA056795

Identifier: 5.8.2.1.1.1
Parent bin: Lipid metabolism > lipid trafficking > endoplasmic reticulum-plastid lipid transfer > phospholipid transverse translocation > ALA-ALIS flippase complex
